Phosphatidylglycerol biosynthesis in Gonapodya prolifera JEL478

Class: Phospholipid metabolism. Proteins placed by automatic annotation (unreviewed entries).

Sub-pathway: phosphatidylglycerol from CDP-diacylglycerol
Step 1 of 2: CDP-diacylglycerol--glycerol-3-phosphate 1-phosphatidyltransferase (EC 2.7.8.5). Genes: M427DRAFT_26792 (A0A139AZM2)
  a CDP-1,2-diacyl-sn-glycerol + sn-glycerol 3-phosphate = a 1,2-diacyl-sn-glycero-3-phospho-(1'-sn-glycero-3'-phosphate) + CMP + H(+) [RHEA:12593]
